Organism: Lotus japonicus
Source: MapMan bin assignment (MapMan store resource 543)

Genes assigned to this bin (1):
- ndhJ (NADH dehydrogenase 30 kDa subunit)

MapMan bin: Photosynthesis > photophosphorylation > chlororespiration > NADH dehydrogenase-like (NDH) complex > subcomplex A > component NdhJ
Identifier: 1.1.8.1.2.3
Parent bin: Photosynthesis > photophosphorylation > chlororespiration > NADH dehydrogenase-like (NDH) complex > subcomplex A
